Cyanoamino acid metabolism - Legionella geestiana
KEGG pathway lgt00460
Organism: Legionella geestiana (Prokaryotes > Bacteria > other Gammaproteobacteria > Legionella)
Projected from a reference pathway through KEGG orthologs, so not all of it need apply to this organism.
Class: Metabolism > Metabolism of other amino acids

[Reactions]
  L-Asparagine => L-Aspartate. L-Asparagine + H2O <=> L-Aspartate + Ammonia (R00485, EC 3.5.1.1). Catalysed by L-asparaginase: ansA (E4T54_06345).
  3-Cyano-L-alanine => gamma-Glutamyl-beta-cyanoalanine. 3-Cyano-L-alanine + L-Glutamate <=> gamma-Glutamyl-beta-cyanoalanine + H2O (R03970, EC 2.3.2.2). Catalysed by gamma-glutamyltranspeptidase / glutathione hydrolase: ggt (E4T54_06405).
  3-Aminopropiononitrile => gamma-Glutamyl-beta-aminopropiononitrile. 3-Aminopropiononitrile + L-Glutamate <=> gamma-Glutamyl-beta-aminopropiononitrile + H2O (R03971, EC 2.3.2.2). Catalysed by gamma-glutamyltranspeptidase / glutathione hydrolase: ggt.
  Glycine <=> L-Serine. 5,10-Methylenetetrahydrofolate + Glycine + H2O <=> Tetrahydrofolate + L-Serine (R00945, EC 2.1.2.1). Catalysed by glycine hydroxymethyltransferase: E4T54_10715.
